Pathway: Sulfur metabolism - Xanthomonas hydrangeae
KEGG pathway xhd00920
Organism: Xanthomonas hydrangeae (Prokaryotes > Bacteria > other Gammaproteobacteria > Xanthomonas)
Projected from a reference pathway through KEGG orthologs, so not all of it need apply to this organism.
Class: Metabolism > Energy metabolism

Sulfur is an essential element for life and the metabolism of organic sulfur compounds plays an important role in the global sulfur cycle. Sulfur occurs in various oxidation states ranging from +6 in sulfate to -2 in sulfide (H2S). Sulfate reduction can occur in both an energy consuming assimilatory pathway and an energy producing dissimilatory pathway. The assimilatory pathway, which is found in a wide range of organisms, produces reduced sulfur compounds for the biosynthesis of S-containing amino acids and does not lead to direct excretion of sulfide. In the dissimilatory pathway, which is restricted to obligatory anaerobic bacterial and archaeal lineages, sulfate (or sulfur) is the terminal electron acceptor of the respiratory chain producing large quantities of inorganic sulfide. Both pathways start from the activation of sulfate by reaction with ATP to form adenylyl sulfate (APS). In the assimilatory pathway APS is converted to 3'-phosphoadenylyl sulfate (PAPS) and then reduced to sulfite, and sulfite is further reduced to sulfide by the assimilatory sulfite reductase. In the dissimilatory pathway APS is directly reduced to sulfite, and sulfite is further reduced to sulfide by the dissimilatory sulfite reductase. The capacity for oxidation of sulfur is quite widespread among bacteria and archaea, comprising phototrophs and chemolithoautotrophs. The SOX (sulfur-oxidation) system is a well-known sulfur oxidation pathway and is found in both photosynthetic and non-photosynthetic sulfur-oxidizing bacteria. Green sulfur bacteria and purple sulfur bacteria carry out anoxygenic photosynthesis with reduced sulfur compounds such as sulfide and elemental sulfur, as well as thiosulfate (in some species with the SOX system), as the electron donor for photoautotrophic growth. In some chemolithoautotrophic sulfur oxidizers (such as Thiobacillus denitrificans), it has been suggested that dissimilatory sulfur reduction enzymes operate in the reverse direction, forming a sulfur oxidation pathway from sulfite to APS and then to sulfate.

Assimilatory sulfate reduction, sulfate => H2S (module M00176, complete in this genome)
(1) Sulfate <=> Adenylyl sulfate. ATP + Sulfate <=> Diphosphate + Adenylyl sulfate (R00529, EC 2.7.7.4). Catalysed by bifunctional enzyme CysN/CysC: cysNC (LMG31886_10560); sulfate adenylyltransferase subunit 2: cysD (LMG31886_10550).
(2) Adenylyl sulfate => 3'-Phosphoadenylyl sulfate. ATP + Adenylyl sulfate <=> ADP + 3'-Phosphoadenylyl sulfate (R00509, EC 2.7.1.25). Catalysed by bifunctional enzyme CysN/CysC: cysNC.
(3) 3'-Phosphoadenylyl sulfate => Sulfite. Thioredoxin + 3'-Phosphoadenylyl sulfate <=> Thioredoxin disulfide + Sulfite + Adenosine 3',5'-bisphosphate (R02021, EC 1.8.4.8). Catalysed by phosphoadenosine phosphosulfate reductase: cysH (LMG31886_10520).
(4) Sulfite <=> Hydrogen sulfide. Hydrogen sulfide + 3 NADP+ + 3 H2O <=> Sulfite + 3 NADPH + 3 H+ (R00858, EC 1.8.1.2). Catalysed by sulfite reductase (NADPH) flavoprotein alpha-component: cysJ_1 (LMG31886_10540), cysJ_2 (LMG31886_14070), LMG31886_41490; sulfite reductase (NADPH) hemoprotein beta-component: cysI (LMG31886_10530).

Further reactions
- 3-(Methylthio)propanoyl-CoA => 3-(Methylthio)acryloyl-CoA. 3-(Methylthio)propanoyl-CoA + Acceptor <=> 3-(Methylthio)acryloyl-CoA + Reduced acceptor (R11130, EC 1.3.99.41). Catalysed by 3-(methylsulfanyl)propanoyl-CoA dehydrogenase: dmdC (LMG31886_17250).
- O-Acetyl-L-serine + Hydrogen sulfide => L-Cysteine. O-Acetyl-L-serine + Hydrogen sulfide <=> L-Cysteine + Acetate (R00897, EC 2.5.1.47). Catalysed by cysteine synthase: dcsD (LMG31886_10440), sbnA (LMG31886_37160).
- 3'-Phosphoadenylyl sulfate => Adenylyl sulfate. 3'-Phosphoadenylyl sulfate + H2O <=> Adenylyl sulfate + Orthophosphate (R00508, EC 3.1.3.7). Catalysed by 3'(2'), 5'-bisphosphate nucleotidase: cysQ (LMG31886_12820).
- O-Succinyl-L-homoserine + Hydrogen sulfide => Succinate + L-Homocysteine. O-Succinyl-L-homoserine + Hydrogen sulfide <=> L-Homocysteine + Succinate (R01288, EC 2.5.1.48). Catalysed by cystathionine gamma-synthase: metB (LMG31886_13090).
- Thiosulfate => Sulfite. Thiosulfate + Cyanide ion <=> Sulfite + Thiocyanate (R01931, EC 2.8.1.1). Catalysed by thiosulfate/3-mercaptopyruvate sulfurtransferase: sseA (LMG31886_27410).
- L-Homoserine => O-Succinyl-L-homoserine. Succinyl-CoA + L-Homoserine <=> CoA + O-Succinyl-L-homoserine (R01777, EC 2.3.1.46). Catalysed by homoserine O-acetyltransferase/O-succinyltransferase: metXS (LMG31886_13080), LMG31886_19430.
- Alkanesulfonate => Sulfite. Alkanesulfonate + Reduced FMN + Oxygen <=> Aldehyde + FMN + Sulfite + H2O (R07210, EC 1.14.14.5). Catalysed by FMN reductase: sfnF_1 (LMG31886_03720), sfnF_2 (LMG31886_34810); alkanesulfonate monooxygenase: ssuD (LMG31886_34820).
- Methanesulfonic acid => Sulfite. Methanesulfonic acid + Reduced FMN + Oxygen <=> FMN + Sulfite + H2O + Formaldehyde (R10206, EC 1.14.14.34, 1.14.14.5). Catalysed by FMN reductase: sfnF_1, sfnF_2; alkanesulfonate monooxygenase: ssuD.

Other genes on the map
- sbp (LMG31886_33290): Sulfate-binding protein [K23163]
- cysT (LMG31886_33280): Sulfate transport system permease protein CysT [K02046]
- cysW (LMG31886_33270): Sulfate transport system permease protein CysW [K02047]
- cysA_2 (LMG31886_33260): Sulfate/thiosulfate import ATP-binding protein CysA [K02045; EC 7.3.2.3]
- ssuA_1 (LMG31886_11610): Putative aliphatic sulfonates-binding protein [K15553]
- ssuA_2 (LMG31886_34830): Putative aliphatic sulfonates-binding protein [K15553]
- LMG31886_35010: hypothetical protein [K15553]
- ssuC_1 (LMG31886_11620): Putative aliphatic sulfonates transport permease protein SsuC [K15554]
- ssuC_2 (LMG31886_34840): Putative aliphatic sulfonates transport permease protein SsuC [K15554]
- ssuC_3 (LMG31886_35030): Putative aliphatic sulfonates transport permease protein SsuC [K15554]
- ssuB_1 (LMG31886_11630): Aliphatic sulfonates import ATP-binding protein SsuB [K15555; EC 7.6.2.14]
- ssuB_2 (LMG31886_34850): Aliphatic sulfonates import ATP-binding protein SsuB [K15555; EC 7.6.2.14]
- btuD_4 (LMG31886_35020): Vitamin B12 import ATP-binding protein BtuD [K15555; EC 7.6.2.14]

Compounds on the reference map, across all species
Acetate; Succinate; 3'-Phosphoadenylyl sulfate; Adenosine 3',5'-bisphosphate; Sulfate; L-Serine; Acetaldehyde; Sulfur; Sulfite; L-Cysteine; L-Homocysteine; Adenylyl sulfate; Taurine; L-Homoserine; Hydrogen sulfide; Thiosulfate; Methanethiol; Dimethyl sulfide; O-Acetyl-L-serine; O-Succinyl-L-homoserine; Trithionate; Tetrathionate; 2-(Methylthio)ethanesulfonate; S,S-Dimethyl-beta-propiothetin; 3-(Methylthio)propanoate; Dimethyl sulfone; Dimethyl sulfoxide; Methanesulfonic acid; Alkanesulfonate; S-Sulfanylglutathione; Polysulfide; 3-(Methylthio)propanoyl-CoA; 3-(Methylthio)acryloyl-CoA; Protein-trisulfide

Modules complete in this genome
- Assimilatory sulfate reduction, sulfate => H2S (M00176)

Related pathways
- Glycine, serine and threonine metabolism; Cysteine and methionine metabolism; Methane metabolism
